ADP-L-glycero-beta-D-manno-heptose biosynthesis in Thalassospira mesophila

Class: Nucleotide-sugar biosynthesis. Proteins placed by automatic annotation (unreviewed entries).

Sub-pathway: ADP-L-glycero-beta-D-manno-heptose from D-glycero-beta-D-manno-heptose 7-phosphate
Step 1 of 4: D-glycero-beta-D-manno-heptose-7-phosphate kinase (EC 2.7.1.167); D-glycero-beta-D-manno-heptose 1-phosphate adenylyltransferase (EC 2.7.7.70). Genes: hldE (TMES_00230, A0A1Y2L3A7)
  D-glycero-beta-D-manno-heptose 7-phosphate + ATP = D-glycero-beta-D-manno-heptose 1,7-bisphosphate + ADP + H(+) [RHEA:27473]
  D-glycero-beta-D-manno-heptose 1-phosphate + ATP + H(+) = ADP-D-glycero-beta-D-manno-heptose + diphosphate [RHEA:27465]
Step 4 of 4: ADP-glyceromanno-heptose 6-epimerase (EC 5.1.3.20). Genes: hldD (TMES_11905, A0A1Y2L059)
  ADP-D-glycero-beta-D-manno-heptose = ADP-L-glycero-beta-D-manno-heptose [RHEA:17577]
